Peptidoglycan recycling in Antarctobacter heliothermus

Class: Cell wall biogenesis. Proteins placed by automatic annotation (unreviewed entries).

Member: anhydro-N-acetylmuramic acid kinase (EC 2.7.1.170). Genes: anmK (ANTHELSMS3_03051, A0A222E667)
  1,6-anhydro-N-acetyl-beta-muramate + ATP + H2O = N-acetyl-D-muramate 6-phosphate + ADP + H(+) [RHEA:24952]
